MapMan bin: Vesicle trafficking > Golgi-ER retrograde trafficking
Species: Lotus japonicus
Database: MapMan bin assignment (PLAZA 5.0)
Identifier: 22.2
Parent bin: Vesicle trafficking
Child terms with annotated genes: Vesicle trafficking > Golgi-ER retrograde trafficking > Coat protein I (COPI) coatomer machinery (12); Vesicle trafficking > Golgi-ER retrograde trafficking > protein cargo receptor activities (11); Vesicle trafficking > Golgi-ER retrograde trafficking > vesicle tethering (14)

Vesicle trafficking > Golgi-ER retrograde trafficking > Coat protein I (COPI) coatomer machinery (12):
- Lj1g0025455
- Lj3g0000405
- Lj3g0008227
- Lj3g0014640
- Lj3g0016240
- Lj3g0017633
- Lj3g0022156
- Lj5g0007499
- Lj5g0010599
- Lj5g0018242
- Lj6g0019675
- Lj6g0020585

Vesicle trafficking > Golgi-ER retrograde trafficking > protein cargo receptor activities (11):
Lj1g0012514, Lj1g0015053, Lj1g0022658, Lj2g0028157, Lj3g0001988, Lj3g0014972, Lj3g0017739, Lj4g0011723, Lj4g0018719, Lj4g0019451, Lj6g0001258

Vesicle trafficking > Golgi-ER retrograde trafficking > vesicle tethering (14):
Lj5g0026855, Lj5g0021899, Lj4g0012876, Lj4g0027878, LjContig00029g0002265, Lj6g0003806, Lj4g0027638, Lj1g0007970, Lj4g0026522, LjContig00049g0014840, Lj3g0027149, Lj3g0004511, Lj2g0027044, Lj1g0003347
